Organism: Niveispirillum lacus. Proteins placed by automatic annotation (unreviewed entries).

Sub-pathway: D-glyceraldehyde 3-phosphate and beta-D-fructose 6-phosphate from D-ribose 5-phosphate and D-xylulose 5-phosphate (non-oxidative stage)
Step 2 of 3: transaldolase (EC 2.2.1.2). Genes: fsa (CHU95_14580, A0A255YYV2)
  D-sedoheptulose 7-phosphate + D-glyceraldehyde 3-phosphate = D-erythrose 4-phosphate + beta-D-fructose 6-phosphate [RHEA:17053]

Sub-pathway: D-ribulose 5-phosphate from D-glucose 6-phosphate (oxidative stage)
Step 1 of 3: glucose-6-phosphate dehydrogenase (NADP(+)) (EC 1.1.1.49); glucose-6-phosphate dehydrogenase [NAD(P)(+)] (EC 1.1.1.363). Genes: zwf (CHU95_15970, A0A255YUK8)
  D-glucose 6-phosphate + NADP(+) = 6-phospho-D-glucono-1,5-lactone + NADPH + H(+) [RHEA:15841]
Step 2 of 3: 6-phosphogluconolactonase (EC 3.1.1.31). Genes: pgl (CHU95_15965, A0A255YUH5)
  6-phospho-D-glucono-1,5-lactone + H2O = 6-phospho-D-gluconate + H(+) [RHEA:12556]

Pathway: pentose phosphate pathway (carbohydrate degradation) in Niveispirillum lacus.
